MapMan bin: Phytohormone action > auxin > transport > polar auxin transport > auxin transporter (PIN)
Species: Solanum lycopersicum
Database: MapMan bin assignment (PLAZA 5.0)
Identifier: 11.2.4.1.1
Parent bin: Phytohormone action > auxin > transport > polar auxin transport

Genes assigned to this bin (10):
PIN2, PIN8, PIN10, PIN9, Solyc06g059730.3, Solyc01g068410.4, PIN4, PIN7, PIN1, PIN3
